Organism: Pelagimonas varians. Proteins placed by automatic annotation (unreviewed entries).

Sub-pathway: CoA from (R)-pantothenate
Step 1 of 5: pantothenate kinase (EC 2.7.1.33). Genes: coaX (PEV8663_00165, A0A238JQZ2)
  (R)-pantothenate + ATP = (R)-4'-phosphopantothenate + ADP + H(+) [RHEA:16373]
Step 3 of 5: phosphopantothenoylcysteine decarboxylase (EC 4.1.1.36); phosphopantothenate--cysteine ligase (CTP) (EC 6.3.2.5). Genes: coaBC (PEV8663_03013, A0A238KRM9)
  N-[(R)-4-phosphopantothenoyl]-L-cysteine + H(+) = (R)-4'-phosphopantetheine + CO2 [RHEA:16793]
  (R)-4'-phosphopantothenate + L-cysteine + CTP = N-[(R)-4-phosphopantothenoyl]-L-cysteine + CMP + diphosphate + H(+) [RHEA:19397]
Step 4 of 5: pantetheine-phosphate adenylyltransferase (EC 2.7.7.3). Genes: coaD (PEV8663_03649, A0A238KYE0)
  (R)-4'-phosphopantetheine + ATP + H(+) = 3'-dephospho-CoA + diphosphate [RHEA:19801]
Step 5 of 5: dephospho-CoA kinase (EC 2.7.1.24). Genes: coaE (PEV8663_04184, A0A238L300)
  3'-dephospho-CoA + ATP = ADP + CoA + H(+) [RHEA:18245]

Pathway: coenzyme A biosynthesis (cofactor biosynthesis) in Pelagimonas varians.
